Exchange/demand reaction in Dorea longicatena ERR2221186
Subsystem of AGORA2 Dorea longicatena ERR2221186, a genome-scale metabolic model of Dorea longicatena ERR2221186, version 2.01. It holds 108 reactions and 110 genes.

1. Demand for ATP, Cytosolic
   ATP + Water -> ADP + proton + hydrogenphosphate  (cytosol)

2. DNA replication
   -> DNA replication  (cytosol)
   Genes: ERR2221186.contigs.RAST.CDS.1723 and (ERR2221186.contigs.RAST.CDS.1968 or ERR2221186.contigs.RAST.CDS.1263) and ERR2221186.contigs.RAST.CDS.1724 and ERR2221186.contigs.RAST.CDS.2536 and unknown gene and ERR2221186.contigs.RAST.CDS.2123 and (ERR2221186.contigs.RAST.CDS.1499 or ERR2221186.contigs.RAST.CDS.532) and ERR2221186.contigs.RAST.CDS.1240 and (ERR2221186.contigs.RAST.CDS.1303 or ERR2221186.contigs.RAST.CDS.175) and unknown gene and (ERR2221186.contigs.RAST.CDS.132 or ERR2221186.contigs.RAST.CDS.2485) and ERR2221186.contigs.RAST.CDS.2572 and ERR2221186.contigs.RAST.CDS.915 and ERR2221186.contigs.RAST.CDS.2704 and (ERR2221186.contigs.RAST.CDS.1757 or ERR2221186.contigs.RAST.CDS.2568) and ERR2221186.contigs.RAST.CDS.1758 and ERR2221186.contigs.RAST.CDS.2567 and ERR2221186.contigs.RAST.CDS.2549 and ERR2221186.contigs.RAST.CDS.2571 and unknown gene and (ERR2221186.contigs.RAST.CDS.973 or ERR2221186.contigs.RAST.CDS.1939) and ERR2221186.contigs.RAST.CDS.2432 and ERR2221186.contigs.RAST.CDS.722

3. Protein biosynthesis
   -> Protein biosynthesis  (cytosol)
   Genes: ERR2221186.contigs.RAST.CDS.1612 and ERR2221186.contigs.RAST.CDS.1619 and ERR2221186.contigs.RAST.CDS.2215 and ERR2221186.contigs.RAST.CDS.2230 and ERR2221186.contigs.RAST.CDS.15 and ERR2221186.contigs.RAST.CDS.2216 and unknown gene and ERR2221186.contigs.RAST.CDS.533 and ERR2221186.contigs.RAST.CDS.1769 and ERR2221186.contigs.RAST.CDS.2212 and unknown gene and ERR2221186.contigs.RAST.CDS.1359 and ERR2221186.contigs.RAST.CDS.1191 and ERR2221186.contigs.RAST.CDS.267 and ERR2221186.contigs.RAST.CDS.1604 and ERR2221186.contigs.RAST.CDS.1111 and ERR2221186.contigs.RAST.CDS.1611 and ERR2221186.contigs.RAST.CDS.17 and ERR2221186.contigs.RAST.CDS.1070 and ERR2221186.contigs.RAST.CDS.1620 and ERR2221186.contigs.RAST.CDS.1600 and ERR2221186.contigs.RAST.CDS.2573 and ERR2221186.contigs.RAST.CDS.950 and ERR2221186.contigs.RAST.CDS.1609 and ERR2221186.contigs.RAST.CDS.268 and ERR2221186.contigs.RAST.CDS.1606 and ERR2221186.contigs.RAST.CDS.887 and ERR2221186.contigs.RAST.CDS.1602 and ERR2221186.contigs.RAST.CDS.1479 and ERR2221186.contigs.RAST.CDS.2506 and ERR2221186.contigs.RAST.CDS.1593 and ERR2221186.contigs.RAST.CDS.2585 and ERR2221186.contigs.RAST.CDS.1607 and ERR2221186.contigs.RAST.CDS.2520 and ERR2221186.contigs.RAST.CDS.1754 and ERR2221186.contigs.RAST.CDS.2662 and ERR2221186.contigs.RAST.CDS.1592 and ERR2221186.contigs.RAST.CDS.1438 and ERR2221186.contigs.RAST.CDS.1799 and ERR2221186.contigs.RAST.CDS.2117 and unknown gene and ERR2221186.contigs.RAST.CDS.531 and ERR2221186.contigs.RAST.CDS.1610 and ERR2221186.contigs.RAST.CDS.1872 and ERR2221186.contigs.RAST.CDS.1714 and unknown gene and ERR2221186.contigs.RAST.CDS.1594 and ERR2221186.contigs.RAST.CDS.2208 and ERR2221186.contigs.RAST.CDS.913 and ERR2221186.contigs.RAST.CDS.1439 and ERR2221186.contigs.RAST.CDS.1595 and ERR2221186.contigs.RAST.CDS.2231 and ERR2221186.contigs.RAST.CDS.1597 and ERR2221186.contigs.RAST.CDS.281 and ERR2221186.contigs.RAST.CDS.1596 and ERR2221186.contigs.RAST.CDS.1608 and ERR2221186.contigs.RAST.CDS.1870 and ERR2221186.contigs.RAST.CDS.2832 and ERR2221186.contigs.RAST.CDS.1618 and ERR2221186.contigs.RAST.CDS.2543 and ERR2221186.contigs.RAST.CDS.1247 and ERR2221186.contigs.RAST.CDS.1599 and (ERR2221186.contigs.RAST.CDS.1112 or ERR2221186.contigs.RAST.CDS.13) and ERR2221186.contigs.RAST.CDS.2193 and ERR2221186.contigs.RAST.CDS.1601 and ERR2221186.contigs.RAST.CDS.480 and ERR2221186.contigs.RAST.CDS.892 and ERR2221186.contigs.RAST.CDS.16 and ERR2221186.contigs.RAST.CDS.484 and ERR2221186.contigs.RAST.CDS.1800 and ERR2221186.contigs.RAST.CDS.2318 and ERR2221186.contigs.RAST.CDS.1603 and ERR2221186.contigs.RAST.CDS.1605 and ERR2221186.contigs.RAST.CDS.886 and ERR2221186.contigs.RAST.CDS.1598 and ERR2221186.contigs.RAST.CDS.1622 and ERR2221186.contigs.RAST.CDS.1136

4. RNA transcription
   -> RNA transcription  (cytosol)
   Genes: ERR2221186.contigs.RAST.CDS.1064 and unknown gene and ERR2221186.contigs.RAST.CDS.2218 and ERR2221186.contigs.RAST.CDS.2534 and ERR2221186.contigs.RAST.CDS.2574 and ERR2221186.contigs.RAST.CDS.1761 and ERR2221186.contigs.RAST.CDS.131 and unknown gene and ERR2221186.contigs.RAST.CDS.1621 and ERR2221186.contigs.RAST.CDS.481 and ERR2221186.contigs.RAST.CDS.2124 and unknown gene and ERR2221186.contigs.RAST.CDS.2219

Boundary reactions, cytosol, leaves the system: 2-(Hydroxymethyl)phenol; 4-Hydroxy-benzyl alcohol; 5-deoxyribose; Hydroquinone; Biotin.

Boundary reactions, cytosol, both ways: 4,5-dihydroxy-2,3-pentanedione; Produced biomass; Peptidoglycan polymer (n-1 subunits).

Boundary reactions, extracellular space, both ways: meso-2,6-Diaminoheptanedioate; 2-Dehydro-3-deoxy-D-gluconate; trans-4-hydroxy-L-proline; Acetate; Acetaldehyde; N-acetyl-D-glucosamine; N-acetylneuraminate; Adenosylcobalamin; L-alanine; L-arabinose; Arabinotriose; Arbutin; L-arginine; Biotin; calcium(2+); Cob(I)alamin; Cob(II)alamin; Cadmium; cellobiose; Citrate; Chloride; Carbon dioxide; Co2+; chromate; cytosine; Cu2+; L-cysteine; laurate; 2-deoxy-D-ribose; Ethanol; Fe2+; Fe3+; Folate; Formate; D-Fructose; D-Galactose; galactitol; D-Glucosamine; D-glucose; L-glutamine; L-glutamate; Glycine; Glycerol; Glycerol 3-phosphate; Reduced glutathione; proton; Hydrogen; Water; Hg2+; L-histidine; Hypoxanthine; myo-inositol; Chicory inulin; potassium; Kestose (2 fru, 1 glc inulin-type fructo-oligosaccharide); Kestopentaose (4 fru, 1 glc inulin-type fructo-oligosaccharide); Kestotetraose (3 fru, 1 glc inulin-type fructo-oligosaccharide); Lactose; L-leucine; Maltose; Maltohexaose; maltotriose; D-Mannose; Melibiose; magnesium; Mn2+; D-Mannitol; Menaquinone 7; Sodium; Ammonium; O2; octadecanoate (n-C18:0); Ornithine; Lead; Protoheme; hydrogenphosphate; (R)-Pantothenate; L-proline; Putrescine; Raffinose; D-ribose; Riboflavin; Salicin; D-glucitol; Siroheme; sulfate; Spermidine; Succinate; Sucrose; Trehalose; L-tryptophan; tetradecanoate (n-C14:0); uracil; Xanthine; aldehydo-D-xylose; Zinc.

Genes: ERR2221186.contigs.RAST.CDS.1723, ERR2221186.contigs.RAST.CDS.1968, ERR2221186.contigs.RAST.CDS.1263, ERR2221186.contigs.RAST.CDS.1724, ERR2221186.contigs.RAST.CDS.2536, ERR2221186.contigs.RAST.CDS.2123, ERR2221186.contigs.RAST.CDS.1499, ERR2221186.contigs.RAST.CDS.532, ERR2221186.contigs.RAST.CDS.1240, ERR2221186.contigs.RAST.CDS.1303, ERR2221186.contigs.RAST.CDS.175, ERR2221186.contigs.RAST.CDS.132, ERR2221186.contigs.RAST.CDS.2485, ERR2221186.contigs.RAST.CDS.2572, ERR2221186.contigs.RAST.CDS.915, ERR2221186.contigs.RAST.CDS.2704, ERR2221186.contigs.RAST.CDS.1757, ERR2221186.contigs.RAST.CDS.2568, ERR2221186.contigs.RAST.CDS.1758, ERR2221186.contigs.RAST.CDS.2567, ERR2221186.contigs.RAST.CDS.2549, ERR2221186.contigs.RAST.CDS.2571, ERR2221186.contigs.RAST.CDS.973, ERR2221186.contigs.RAST.CDS.1939, ERR2221186.contigs.RAST.CDS.2432, ERR2221186.contigs.RAST.CDS.722, ERR2221186.contigs.RAST.CDS.1612, ERR2221186.contigs.RAST.CDS.1619, ERR2221186.contigs.RAST.CDS.2215, ERR2221186.contigs.RAST.CDS.2230, ERR2221186.contigs.RAST.CDS.15, ERR2221186.contigs.RAST.CDS.2216, ERR2221186.contigs.RAST.CDS.533, ERR2221186.contigs.RAST.CDS.1769, ERR2221186.contigs.RAST.CDS.2212, ERR2221186.contigs.RAST.CDS.1359, ERR2221186.contigs.RAST.CDS.1191, ERR2221186.contigs.RAST.CDS.267, ERR2221186.contigs.RAST.CDS.1604, ERR2221186.contigs.RAST.CDS.1111, ERR2221186.contigs.RAST.CDS.1611, ERR2221186.contigs.RAST.CDS.17, ERR2221186.contigs.RAST.CDS.1070, ERR2221186.contigs.RAST.CDS.1620, ERR2221186.contigs.RAST.CDS.1600, ERR2221186.contigs.RAST.CDS.2573, ERR2221186.contigs.RAST.CDS.950, ERR2221186.contigs.RAST.CDS.1609, ERR2221186.contigs.RAST.CDS.268, ERR2221186.contigs.RAST.CDS.1606, ERR2221186.contigs.RAST.CDS.887, ERR2221186.contigs.RAST.CDS.1602, ERR2221186.contigs.RAST.CDS.1479, ERR2221186.contigs.RAST.CDS.2506, ERR2221186.contigs.RAST.CDS.1593, ERR2221186.contigs.RAST.CDS.2585, ERR2221186.contigs.RAST.CDS.1607, ERR2221186.contigs.RAST.CDS.2520, ERR2221186.contigs.RAST.CDS.1754, ERR2221186.contigs.RAST.CDS.2662, ERR2221186.contigs.RAST.CDS.1592, ERR2221186.contigs.RAST.CDS.1438, ERR2221186.contigs.RAST.CDS.1799, ERR2221186.contigs.RAST.CDS.2117, ERR2221186.contigs.RAST.CDS.531, ERR2221186.contigs.RAST.CDS.1610, ERR2221186.contigs.RAST.CDS.1872, ERR2221186.contigs.RAST.CDS.1714, ERR2221186.contigs.RAST.CDS.1594, ERR2221186.contigs.RAST.CDS.2208, ERR2221186.contigs.RAST.CDS.913, ERR2221186.contigs.RAST.CDS.1439, ERR2221186.contigs.RAST.CDS.1595, ERR2221186.contigs.RAST.CDS.2231, ERR2221186.contigs.RAST.CDS.1597, ERR2221186.contigs.RAST.CDS.281, ERR2221186.contigs.RAST.CDS.1596, ERR2221186.contigs.RAST.CDS.1608, ERR2221186.contigs.RAST.CDS.1870, ERR2221186.contigs.RAST.CDS.2832, ERR2221186.contigs.RAST.CDS.1618, ERR2221186.contigs.RAST.CDS.2543, ERR2221186.contigs.RAST.CDS.1247, ERR2221186.contigs.RAST.CDS.1599, ERR2221186.contigs.RAST.CDS.1112, ERR2221186.contigs.RAST.CDS.13, ERR2221186.contigs.RAST.CDS.2193, ERR2221186.contigs.RAST.CDS.1601, ERR2221186.contigs.RAST.CDS.480, ERR2221186.contigs.RAST.CDS.892, ERR2221186.contigs.RAST.CDS.16, ERR2221186.contigs.RAST.CDS.484, ERR2221186.contigs.RAST.CDS.1800, ERR2221186.contigs.RAST.CDS.2318, ERR2221186.contigs.RAST.CDS.1603, ERR2221186.contigs.RAST.CDS.1605, ERR2221186.contigs.RAST.CDS.886, ERR2221186.contigs.RAST.CDS.1598, ERR2221186.contigs.RAST.CDS.1622, ERR2221186.contigs.RAST.CDS.1136, ERR2221186.contigs.RAST.CDS.1064, ERR2221186.contigs.RAST.CDS.2218, ERR2221186.contigs.RAST.CDS.2534, ERR2221186.contigs.RAST.CDS.2574, ERR2221186.contigs.RAST.CDS.1761, ERR2221186.contigs.RAST.CDS.131, ERR2221186.contigs.RAST.CDS.1621, ERR2221186.contigs.RAST.CDS.481, ERR2221186.contigs.RAST.CDS.2124, ERR2221186.contigs.RAST.CDS.2219